AMP biosynthesis via salvage pathway in Pontibacter burrus

Class: Purine metabolism. Proteins placed by automatic annotation (unreviewed entries).

Sub-pathway: AMP from ADP
Step 1 of 1: adenylate kinase (EC 2.7.4.3). Genes: adk (GXP69_11225, A0A6B3LWL0)
  AMP + ATP = 2 ADP [RHEA:12973]
